Benzoate degradation - Cohnella sp. LGH
KEGG pathway cohl00362
Organism: Cohnella sp. LGH (Prokaryotes > Bacteria > Bacilli > Cohnella)
Projected from a reference pathway through KEGG orthologs, so not all of it need apply to this organism.
Only part of this genome's gene assignments is listed here.
Class: Metabolism > Xenobiotics biodegradation and metabolism

Reactions:
* 4-Hydroxy-2-oxopentanoate => Acetaldehyde + Pyruvate. Acetaldehyde + Pyruvate <=> 4-Hydroxy-2-oxopentanoate (R00750, EC 4.1.3.39). Catalysed by 4-hydroxy 2-oxovalerate aldolase: J4772_08270.
* (S)-3-Hydroxybutanoyl-CoA => Acetoacetyl-CoA. (S)-3-Hydroxybutanoyl-CoA + NADP+ <=> Acetoacetyl-CoA + NADPH + H+ (R01976, EC 1.1.1.157). Catalysed by 3-hydroxybutyryl-CoA dehydrogenase: J4772_11180.
